Pathway: beta-Lactam resistance - Dokdonia sp. 4H-3-7-5
KEGG pathway kdi01501
Organism: Dokdonia sp. 4H-3-7-5 (Prokaryotes > Bacteria > Bacteroidota > Dokdonia)
The steps and any description are KEGG's general ones. This genome's genes are matched to them by orthology.
Class: Human Diseases > Drug resistance: antimicrobial

The beta-lactam antibiotics are the most widely used group of antibiotics, which exert their effect by interfering with the structural crosslinking of peptidoglycans in bacterial cell walls. Over the past decades, a rapid increase in the number of beta-lactam-resistant clinical isolates is observed. Bacterial resistance to beta-lactam antibiotics can be achieved by any of the following strategies: producing inactivating enzymes called beta-lactamases, altering the beta-lactam targets of penicillin-binding proteins (PBPs), reducing transport of beta-lactams into the periplasmic space via changes in porins, and using the mechanisms for exclusion of beta-lactams by way of efflux pumps. Resistance may result from intrinsic properties of organisms, through gene mutations, and through plasmid- and transposon-specified genes.

Interactions and regulation (reference wiring, genes placed by orthology)
- Krodi_0071 [nagZ] indirectly inhibits Krodi_1406 [blaI]/Krodi_1428 [blaI]/Krodi_2698 [blaI].
- Krodi_1406 [blaI]/Krodi_1428 [blaI]/Krodi_2698 [blaI] represses expression of Krodi_2819 [penP].
- Krodi_2819 [penP] inhibits beta-Lactam antibiotics.
- beta-Lactam antibiotics inhibits Krodi_1908 [mrcA]/Krodi_1068 [mrcA], Krodi_1650 [mrdA], Krodi_1886 [ftsI] and Krodi_1596 [tolC]/Krodi_1691 [tolC].
- beta-Lactam antibiotics activates Krodi_2699 [blaR1]/Krodi_1427 [blaR1]/Krodi_1407 [blaR1].
- Krodi_2699 [blaR1]/Krodi_1427 [blaR1]/Krodi_1407 [blaR1] inhibits Krodi_1406 [blaI]/Krodi_1428 [blaI]/Krodi_2698 [blaI].
- Krodi_2968 [bla2] inhibits beta-Lactam antibiotics.

Genes
- Krodi_0071: Beta-N-acetylhexosaminidase [K01207; EC 3.2.1.52]
- Krodi_2699: peptidase M56 BlaR1 [K02172]
- Krodi_1427: peptidase M56 BlaR1 [K02172]
- Krodi_1407: peptidase M56 BlaR1 [K02172]
- Krodi_1406: transcriptional repressor, CopY family [K02171]
- Krodi_1428: transcriptional repressor, CopY family [K02171]
- Krodi_2698: transcriptional repressor, CopY family [K02171]
- Krodi_2819: hypothetical protein [K17836; EC 3.5.2.6]
- Krodi_1596: outer membrane efflux protein [K12340]
- Krodi_1691: outer membrane efflux protein [K12340]
- Krodi_1908: glycosyl transferase family 51 [K05366; EC 2.4.99.28, 3.4.16.4]
- Krodi_1068: Peptidoglycan glycosyltransferase [K05366; EC 2.4.99.28, 3.4.16.4]
- Krodi_1650: Peptidoglycan glycosyltransferase [K05515; EC 3.4.16.4]
- Krodi_1886: Peptidoglycan glycosyltransferase [K03587; EC 3.4.16.4]
- Krodi_2968: Beta-lactamase [K17837; EC 3.5.2.6]

Modules complete in this genome
- beta-Lactam resistance, Bla system (M00627)
